Organism: Mus musculus (translated from human by orthology)
Evidence: text mining, prediction, high-throughput screens or automatic expansion of pathway diagrams; not curated as such by hand

Text-mined or predicted regulation:
- Transcription factors without a cited paper, each regulates transcription of [this gene product]: Cebpa, Ets1, Fos, Foxa1, Gata3, Stat1, Tfap2c [PAZAR, DoRothEA confidence D]; E2f4 [ARACNe-GTEx, PAZAR, DoRothEA confidence D]

Target: Zdhhc16
Identifier: Q9ESG8
Protein name: Palmitoyltransferase ZDHHC16